Methylglyoxal Metabolism in Clostridium argentinense 89G
Subsystem of EMBL GEMs Clostridium argentinense 89G, a genome-scale metabolic model of Clostridium argentinense 89G. It holds 3 reactions and 4 genes.
The model file names no subsystems; reactions are grouped by the subsystem or pathway that their identifiers have in BiGG, VMH, KEGG or MetaCyc, so a group may be only a fragment of its pathway.

1. Hydroxyacylglutathione hydrolase (GLYOX), EC 3.1.2.6
   H2O + (R)-S-Lactoylglutathione -> Reduced glutathione + H+ + D-Lactate  (cytosol)
   Genes: WP_039631351.1 or WP_052268332.1

2. Methylglyoxal synthase (MGSA), EC 4.2.3.3
   Dihydroxyacetone phosphate -> Methylglyoxal + Phosphate  (cytosol)
   Genes: WP_039632030.1 or WP_039634012.1 (can also be spontaneous)

3. L-Lactaldehyde:NADP+ 1-oxidoreductase (LALDO3), EC 1.2.1.49
   H+ + Methylglyoxal + Nicotinamide adenine dinucleotide phosphate - reduced -> L-Lactaldehyde + Nicotinamide adenine dinucleotide phosphate  (cytosol)